CRISPR-Cas system in Nitrosophilus alvini EPR55-1

Genome GCF_015100395.1 (Campylobacterota); 7 of 46 orthologous groups present.

- Cas3, CRISPR-Cas type I system-associated endonuclease/helicase Cas3 (COG1203): EPR_RS04110 (WP_200764008.1, 777 aa)
- Cas2, CRISPR/Cas system-associated endoribonuclease Cas2 (COG1343): EPR_RS04095 (WP_234697175.1, 101 aa)
- Cas4, CRISPR/Cas system-associated exonuclease Cas4, RecB family (COG1468): EPR_RS04105 (WP_200764007.1, 161 aa)
- Cas1, CRISPR-Cas system-associated integrase Cas1 (COG1518): EPR_RS04100 (WP_200764006.1, 332 aa)
- Cas6, CRISPR/Cas system endoribonuclease Cas6, RAMP superfamily (COG1583): EPR_RS04130 (WP_200764012.1, 235 aa)
- Cas5, CRISPR/Cas system-associated protein Cas5, RAMP superfamily (COG1688): EPR_RS04115 (WP_200764009.1, 251 aa)
- Cas7, CRISPR-Cas system type I effector complex subunit Cas7,  RAMP superfamily (COG3649): EPR_RS04120 (WP_200764010.1, 311 aa)
Not found in this genome: Csm5 (COG1332), Cmr4 (COG1336), Csm3 (COG1337), Cas10 (COG1353), Cmr1 (COG1367), Csm2 (COG1421), Csx1 (COG1517), Csm4 (COG1567), Cmr6 (COG1604), Cmr3 (COG1769), Cas7 (COG1857), Cas3 (COG2254), Cmr5 (COG3337), Csa3 (COG3415), Cas9 (COG3513), Csm6 (COG4006), Cas4 (COG4343), Cas6a (COG5551), Cas10d (COG5930), Cas12a (COG5931), Cas3f (COG5932), Cas5f (COG5933), Cas6e (COG5934), Cas6f (COG5935), Cas7f (COG5936), Cas8a4 (COG5937), Cas8b1 (COG5938), Cas8b2 (COG5939), Cas8b3 (COG5940), Cas8c (COG5941), Cas8e (COG5942), Cas8f (COG5943), Cas8g1 (COG5944), Csb1gr7 (COG5945), Csb5gr5 (COG5946), Csc1gr5 (COG5947), Csc2gr7 (COG5948), Cse2gr11 (COG5949), Csx10gr5 (COG5950)
